Pathway: C5-Branched dibasic acid metabolism - Rhodopseudomonas palustris BisB18
KEGG pathway rpc00660
Organism: Rhodopseudomonas palustris BisB18 (Prokaryotes > Bacteria > Alphaproteobacteria > Rhodopseudomonas)
Projected from a reference pathway through KEGG orthologs, so not all of it need apply to this organism.
Class: Metabolism > Carbohydrate metabolism

Isoleucine biosynthesis, pyruvate => 2-oxobutanoate (module M00535, partly present)
(1) Pyruvate => (R)-2-Methylmalate. Reaction R07399. No gene is listed for this step.
(2) (R)-2-Methylmalate <=> 2-Methylmaleate. (R)-2-Methylmalate <=> 2-Methylmaleate + H2O (R03896, EC 4.2.1.35). Catalysed by 3-isopropylmalate/(R)-2-methylmalate dehydratase large subunit: RPC_0227; 3-isopropylmalate/(R)-2-methylmalate dehydratase small subunit: RPC_0230.
(3) 2-Methylmaleate <=> D-erythro-3-Methylmalate. 2-Methylmaleate + H2O <=> D-erythro-3-Methylmalate (R03898, EC 4.2.1.35). Catalysed by 3-isopropylmalate/(R)-2-methylmalate dehydratase large subunit: RPC_0227; 3-isopropylmalate/(R)-2-methylmalate dehydratase small subunit: RPC_0230.
(4) D-erythro-3-Methylmalate <=> 2-Oxobutanoate. 2-Oxobutanoate + CO2 + NADH + H+ <=> D-erythro-3-Methylmalate + NAD+ (R00994, EC 1.1.1.85). Catalysed by 3-isopropylmalate dehydrogenase: RPC_0240.

Further reactions
Pyruvate => (S)-2-Acetolactate. (S)-2-Acetolactate + CO2 <=> 2 Pyruvate (R00226, EC 2.2.1.6). Catalysed by acetolactate synthase I/II/III large subunit: RPC_1693, RPC_2090, RPC_3255, RPC_3491, RPC_4260; acetolactate synthase I/III small subunit: RPC_3253.
Itaconate <=> Itaconyl-CoA. ATP + Itaconate + CoA <=> ADP + Orthophosphate + Itaconyl-CoA (R02404, EC 6.2.1.5). Catalysed by succinyl-CoA synthetase alpha subunit: RPC_0192; succinyl-CoA synthetase beta subunit: RPC_0193.
Itaconyl-CoA <=> Itaconate. Succinyl-CoA + Itaconate <=> Succinate + Itaconyl-CoA (R02407, EC 2.8.3.-). Catalysed by itaconate CoA-transferase: RPC_4266.
(S)-2-Methylmalate <=> (3S)-Citramalyl-CoA. Succinyl-CoA + (S)-2-Methylmalate <=> Succinate + (3S)-Citramalyl-CoA (R03154, EC 2.8.3.22). Catalysed by itaconate CoA-transferase: RPC_4266.

Compounds on the reference map, across all species
Pyruvate; Acetyl-CoA; L-Glutamate; 2-Oxoglutarate; Acetate; Glyoxylate; Propanoyl-CoA; 2-Oxobutanoate; cis-Aconitate; Itaconate; Itaconyl-CoA; 4-Methylene-L-glutamate; (R)-Acetoin; (3S)-Citramalyl-CoA; 4-Methylene-L-glutamine; Mesaconate; 2-Methylmaleate; trans-Aconitate; (R)-2-Methylmalate; (S)-2-Methylmalate; 2-Hydroxyglutarate; Propanoyl phosphate; L-threo-3-Methylaspartate; (S)-2-Acetolactate; L-erythro-3-Methylmalyl-CoA; 2-Methylfumaryl-CoA; L-threo-3-Methylmalate; Methyloxaloacetate; D-threo-3-Methylmalate; D-erythro-3-Methylmalate; Parapyruvate; 4-Hydroxy-4-methylglutamate; 4-Methylene-2-oxoglutarate; 4-Methyl-L-glutamate; 2-Hydroxyparaconate

Related pathways
Glycolysis / Gluconeogenesis; Citrate cycle (TCA cycle); Alanine, aspartate and glutamate metabolism; Valine, leucine and isoleucine biosynthesis; Pyruvate metabolism; Propanoate metabolism; Nicotinate and nicotinamide metabolism
